Acetyl-CoA biosynthesis in Microbacterium testaceum

Class: Metabolic intermediate biosynthesis. Proteins placed by automatic annotation (unreviewed entries).

Sub-pathway: acetyl-CoA from acetate
Step 1 of 2: acetate kinase (EC 2.7.2.1). Genes: ackA (DC432_01590, A0A2T7WZ02), ackA (MTE01_11620, A0A4Y3QJZ3)
  acetate + ATP = acetyl phosphate + ADP [RHEA:11352]
Step 2 of 2: phosphate acetyltransferase (EC 2.3.1.8). Genes: DC432_01585 (A0A2T7WXB0), pta (MTE01_11630, A0A4Y3QL04)
  acetyl-CoA + phosphate = acetyl phosphate + CoA [RHEA:19521]
